Organism: Saccharum spontaneum
Source: MapMan bin assignment (PLAZA 5.0)

Genes assigned to this bin (12):
Sspon.01G0024650-1A, Sspon.01G0024650-2C, Sspon.01G0024650-3D, Sspon.03G0040620-1C, Sspon.03G0040620-2D, Sspon.05G0030930-1C, Sspon.05G0030930-1P, Sspon.05G0030930-2D, Sspon.07G0000070-1A, Sspon.07G0000070-1P, Sspon.07G0000070-2B, Sspon.07G0023840-3D

MapMan bin: Cell cycle organisation > cytokinesis > endoplasmic reticulum (ER) reorganisation > ER body formation factor (NAIP)
Identifier: 13.4.5.4
Parent bin: Cell cycle organisation > cytokinesis > endoplasmic reticulum (ER) reorganisation
